Organism: Tumebacillus permanentifrigoris. Proteins placed by automatic annotation (unreviewed entries).

Sub-pathway: 2-oxobutanoate from L-threonine
Step 1 of 1: threonine ammonia-lyase (EC 4.3.1.19). Genes: C7459_102143 (A0A316DCL1)
  L-threonine = 2-oxobutanoate + NH4(+) [RHEA:22108]

Sub-pathway: L-isoleucine from 2-oxobutanoate
Step 1 of 4: acetolactate synthase (EC 2.2.1.6). Genes: C7459_10884 (A0A316D8F1), C7459_10883 (A0A316DCM6)
  2 pyruvate + H(+) = (2S)-2-acetolactate + CO2 [RHEA:25249]
Step 2 of 4: ketol-acid reductoisomerase (NADP(+)) (EC 1.1.1.86); ketol-acid reductoisomerase [NAD(P)(+)] (EC 1.1.1.383). Genes: ilvC (C7459_10885, A0A316D8Q4)
  (2R)-2,3-dihydroxy-3-methylbutanoate + NADP(+) = (2S)-2-acetolactate + NADPH + H(+) [RHEA:22068]
  (2R,3R)-2,3-dihydroxy-3-methylpentanoate + NADP(+) = (S)-2-ethyl-2-hydroxy-3-oxobutanoate + NADPH + H(+) [RHEA:13493]
Step 3 of 4: dihydroxy-acid dehydratase (EC 4.2.1.9). Genes: ilvD (C7459_10880, A0A316DV48)
  (2R)-2,3-dihydroxy-3-methylbutanoate = 3-methyl-2-oxobutanoate + H2O [RHEA:24809]
  (2R,3R)-2,3-dihydroxy-3-methylpentanoate = (S)-3-methyl-2-oxopentanoate + H2O [RHEA:27694]
Step 4 of 4: branched-chain-amino-acid transaminase (EC 2.6.1.42). Genes: ilvE (C7459_10881, A0A316D893)
  L-valine + 2-oxoglutarate = 3-methyl-2-oxobutanoate + L-glutamate [RHEA:24813]
  L-leucine + 2-oxoglutarate = 4-methyl-2-oxopentanoate + L-glutamate [RHEA:18321]
  L-isoleucine + 2-oxoglutarate = (S)-3-methyl-2-oxopentanoate + L-glutamate [RHEA:24801]

Pathway: L-isoleucine biosynthesis (amino-acid biosynthesis) in Tumebacillus permanentifrigoris.
